Heme A biosynthesis in Flavivirga eckloniae

Class: Porphyrin-containing compound metabolism. Proteins placed by automatic annotation (unreviewed entries).

Sub-pathway: heme A from heme O
Step 1 of 1: heme a synthase (EC 1.17.99.9). Genes: ctaA (C1H87_20990, A0A2K9PVF9)
  Fe(II)-heme o + 2 A + H2O = Fe(II)-heme a + 2 AH2 [RHEA:63388]
